Pathway: RNA degradation - Lentibacter algarum
KEGG pathway lalg03018
Organism: Lentibacter algarum (Prokaryotes > Bacteria > Alphaproteobacteria > Lentibacter)
Genes are placed on KEGG's reference pathway by orthology. The organism may not use every step.
Class: Genetic Information Processing > Folding, sorting and degradation

[Genes]
rppH (LentiSH36_02300): RNA pyrophosphohydrolase RppH [K08311; EC 3.6.1.-]
rne (LentiSH36_01104): ribonuclease E [K08300; EC 3.1.26.12]
eno (LentiSH36_01640): enolase Eno [K01689; EC 4.2.1.11]
pnp (LentiSH36_00063): polyribonucleotide nucleotidyltransferase Pnp [K00962; EC 2.7.7.8]
rhlE2 (LentiSH36_00370): putative ATP-dependent RNA helicase RhlE [K11927; EC 5.6.2.7]
LentiSH36_00193: putative ribonuclease R [K12573; EC 3.1.13.1]
LentiSH36_00388: Superfamily II DNA and RNA helicase [K05592; EC 5.6.2.7]
recQ (LentiSH36_00096): ATP-dependent DNA helicase RecQ [K03654; EC 5.6.2.4]
LentiSH36_02784: hypothetical protein [K03628]
rnjA (LentiSH36_00997): ribonuclease J 1 [K12574; EC 3.1.-.-]
dnaK (LentiSH36_02873): chaperone protein DnaK [K04043]
groL (LentiSH36_01900): 60 kDa chaperonin [K04077; EC 5.6.1.7]
hfq (LentiSH36_01206): protein hfq (RNA chaperone hfq) [K03666]
ppk (LentiSH36_01710): Polyphosphate kinase [K00937; EC 2.7.4.1]
LentiSH36_01174: putative polyphosphate kinase 2 [K22468; EC 2.7.4.34]
LentiSH36_02154: putative polyphosphate kinase [K22468; EC 2.7.4.34]
LentiSH36_02903: putative tRNA-nucleotidyltransferase [K00970; EC 2.7.7.19]
